# RNA processing > mRNA silencing > miRNA pathway > pri-miRNA-DCL1 association factor (DAWDLE)

Organism: Micromonas commoda
Source: MapMan bin assignment (PLAZA 5.0)

Genes assigned to this bin (1):
- MCO09G834

Identifier: 16.9.2.2
Parent bin: RNA processing > mRNA silencing > miRNA pathway
